Organism: Solanum pennellii
Source: PlantRegMap (part 3 of 3)
Method: promoter scan with the factor's binding motif, no further support

Genes with the motif in their promoter, continued:
Sopen08g013430, Sopen08g013520, Sopen08g013620, Sopen08g013660, Sopen08g013750, Sopen08g013800, Sopen08g013850, Sopen08g014100, Sopen08g014190, Sopen08g014420, Sopen08g014570, Sopen08g014810, Sopen08g014910, Sopen08g015130, Sopen08g015180, Sopen08g015370, Sopen08g015510, Sopen08g015590, Sopen08g015820, Sopen08g016080, Sopen08g016090, Sopen08g016180, Sopen08g016310, Sopen08g016330, Sopen08g016450,
Sopen08g016680, Sopen08g016690, Sopen08g016820, Sopen08g016860, Sopen08g017060, Sopen08g017160, Sopen08g017200, Sopen08g017230, Sopen08g017290, Sopen08g017350, Sopen08g017540, Sopen08g017670, Sopen08g017760, Sopen08g018430, Sopen08g018460, Sopen08g018980, Sopen08g019000, Sopen08g019050, Sopen08g019320, Sopen08g019530, Sopen08g019550, Sopen08g019600, Sopen08g019650, Sopen08g019660, Sopen08g019710,
Sopen08g019730, Sopen08g019880, Sopen08g019920, Sopen08g020070, Sopen08g020080, Sopen08g020270, Sopen08g020360, Sopen08g020440, Sopen08g020530, Sopen08g020590, Sopen08g020800, Sopen08g021000, Sopen08g021060, Sopen08g021130, Sopen08g021360, Sopen08g021370, Sopen08g021720, Sopen08g021780, Sopen08g021940, Sopen08g021970, Sopen08g022110, Sopen08g022450, Sopen08g022490, Sopen08g022790, Sopen08g022810,
Sopen08g022830, Sopen08g022940, Sopen08g022980, Sopen08g023160, Sopen08g023390, Sopen08g023890, Sopen08g023950, Sopen08g024270, Sopen08g024410, Sopen08g024430, Sopen08g024500, Sopen08g024770, Sopen08g025060, Sopen08g025110, Sopen08g025140, Sopen08g025280, Sopen08g025330, Sopen08g025390, Sopen08g025610, Sopen08g025940, Sopen08g025990, Sopen08g026000, Sopen08g026180, Sopen08g026270, Sopen08g026310,
Sopen08g026510, Sopen08g026650, Sopen08g027050, Sopen08g027090, Sopen08g027110, Sopen08g027410, Sopen08g027420, Sopen08g027450, Sopen08g027560, Sopen08g027580, Sopen08g027700, Sopen08g027910, Sopen08g027980, Sopen08g028070, Sopen08g028110, Sopen08g028220, Sopen08g028270, Sopen08g028510, Sopen08g028640, Sopen08g028720, Sopen08g028780, Sopen08g029010, Sopen08g029150, Sopen08g029160, Sopen08g029200,
Sopen08g029360, Sopen08g029470, Sopen08g029520, Sopen08g029570, Sopen08g029650, Sopen08g029690, Sopen08g029820, Sopen08g030210, Sopen08g030380, Sopen08g030490, Sopen08g030610, Sopen08g030690, Sopen08g030880, Sopen08g030890, Sopen08g031100, Sopen08g031240, Sopen08g031250, Sopen08g031300, Sopen08g031500, Sopen09g001060, Sopen09g001160, Sopen09g001440, Sopen09g001450, Sopen09g001590, Sopen09g001600,
Sopen09g001650, Sopen09g001760, Sopen09g001950, Sopen09g002100, Sopen09g002180, Sopen09g002190, Sopen09g002200, Sopen09g002270, Sopen09g002410, Sopen09g002430, Sopen09g003010, Sopen09g003170, Sopen09g003300, Sopen09g003380, Sopen09g003590, Sopen09g003610, Sopen09g003740, Sopen09g003800, Sopen09g003870, Sopen09g004000, Sopen09g004180, Sopen09g004360, Sopen09g004390, Sopen09g004440, Sopen09g004930,
Sopen09g005190, Sopen09g005200, Sopen09g005360, Sopen09g005460, Sopen09g005470, Sopen09g005530, Sopen09g006010, Sopen09g006050, Sopen09g006060, Sopen09g006080, Sopen09g006430, Sopen09g006730, Sopen09g007100, Sopen09g007180, Sopen09g007380, Sopen09g007540, Sopen09g007660, Sopen09g007870, Sopen09g008190, Sopen09g008290, Sopen09g008330, Sopen09g008400, Sopen09g008440, Sopen09g008810, Sopen09g008820,
Sopen09g008950, Sopen09g009050, Sopen09g009060, Sopen09g009080, Sopen09g009140, Sopen09g009200, Sopen09g009280, Sopen09g009470, Sopen09g009480, Sopen09g009630, Sopen09g009790, Sopen09g009890, Sopen09g009990, Sopen09g010030, Sopen09g010370, Sopen09g010460, Sopen09g010520, Sopen09g010850, Sopen09g010890, Sopen09g011040, Sopen09g011060, Sopen09g011280, Sopen09g011310, Sopen09g011420, Sopen09g011770,
Sopen09g011920, Sopen09g011960, Sopen09g012010, Sopen09g012040, Sopen09g012100, Sopen09g012160, Sopen09g012390, Sopen09g012510, Sopen09g012540, Sopen09g012550, Sopen09g012660, Sopen09g012690, Sopen09g012770, Sopen09g012960, Sopen09g013010, Sopen09g013030, Sopen09g013040, Sopen09g013070, Sopen09g013120, Sopen09g013200, Sopen09g013220, Sopen09g013380, Sopen09g013500, Sopen09g013530, Sopen09g013620,
Sopen09g013750, Sopen09g013860, Sopen09g013890, Sopen09g013900, Sopen09g013980, Sopen09g014090, Sopen09g014220, Sopen09g014270, Sopen09g014490, Sopen09g014780, Sopen09g014840, Sopen09g014930, Sopen09g014970, Sopen09g015570, Sopen09g015580, Sopen09g015690, Sopen09g015870, Sopen09g015900, Sopen09g015970, Sopen09g016030, Sopen09g016070, Sopen09g016080, Sopen09g016340, Sopen09g016510, Sopen09g016550,
Sopen09g016660, Sopen09g016820, Sopen09g016970, Sopen09g017150, Sopen09g017170, Sopen09g017290, Sopen09g017300, Sopen09g017430, Sopen09g017700, Sopen09g017710, Sopen09g017750, Sopen09g017860, Sopen09g017980, Sopen09g018020, Sopen09g018030, Sopen09g018040, Sopen09g018060, Sopen09g018200, Sopen09g018350, Sopen09g018380, Sopen09g018420, Sopen09g018850, Sopen09g018870, Sopen09g018890, Sopen09g019100,
Sopen09g019150, Sopen09g019160, Sopen09g019540, Sopen09g019650, Sopen09g019960, Sopen09g020070, Sopen09g020150, Sopen09g020270, Sopen09g020350, Sopen09g020370, Sopen09g020470, Sopen09g020480, Sopen09g020840, Sopen09g020860, Sopen09g020880, Sopen09g021140, Sopen09g021150, Sopen09g021200, Sopen09g021370, Sopen09g021490, Sopen09g021550, Sopen09g021590, Sopen09g021660, Sopen09g021700, Sopen09g021730,
Sopen09g021740, Sopen09g021880, Sopen09g021970, Sopen09g022050, Sopen09g022100, Sopen09g022110, Sopen09g022250, Sopen09g022310, Sopen09g022420, Sopen09g022560, Sopen09g022950, Sopen09g023070, Sopen09g023150, Sopen09g023520, Sopen09g023730, Sopen09g023780, Sopen09g023920, Sopen09g023990, Sopen09g024250, Sopen09g024430, Sopen09g024620, Sopen09g024650, Sopen09g024750, Sopen09g025070, Sopen09g025160,
Sopen09g025200, Sopen09g025270, Sopen09g025290, Sopen09g025630, Sopen09g025670, Sopen09g025710, Sopen09g025890, Sopen09g025930, Sopen09g026070, Sopen09g026120, Sopen09g026140, Sopen09g026230, Sopen09g026250, Sopen09g026540, Sopen09g026690, Sopen09g026850, Sopen09g026860, Sopen09g026890, Sopen09g026970, Sopen09g027000, Sopen09g027380, Sopen09g027580, Sopen09g028010, Sopen09g028020, Sopen09g028100,
Sopen09g028160, Sopen09g028170, Sopen09g028340, Sopen09g028380, Sopen09g028650, Sopen09g028780, Sopen09g028920, Sopen09g028970, Sopen09g029560, Sopen09g029570, Sopen09g029720, Sopen09g029750, Sopen09g029870, Sopen09g030000, Sopen09g030020, Sopen09g030030, Sopen09g030110, Sopen09g030440, Sopen09g030950, Sopen09g030970, Sopen09g031020, Sopen09g031030, Sopen09g031100, Sopen09g031470, Sopen09g031530,
Sopen09g031770, Sopen09g031900, Sopen09g031910, Sopen09g031970, Sopen09g031980, Sopen09g032020, Sopen09g032190, Sopen09g032240, Sopen09g032290, Sopen09g032550, Sopen09g032640, Sopen09g032810, Sopen09g032890, Sopen09g033290, Sopen09g033370, Sopen09g033520, Sopen09g033590, Sopen09g033610, Sopen09g033670, Sopen09g033770, Sopen09g033890, Sopen09g033900, Sopen09g034010, Sopen09g034130, Sopen09g034190,
Sopen09g034200, Sopen09g034340, Sopen09g034350, Sopen09g034560, Sopen09g034640, Sopen09g034820, Sopen09g034950, Sopen09g034970, Sopen09g035260, Sopen09g035450, Sopen09g035690, Sopen09g036120, Sopen09g036180, Sopen09g036220, Sopen09g036260, Sopen09g036270, Sopen09g036280, Sopen09g036430, Sopen10g001030, Sopen10g001320, Sopen10g001360, Sopen10g001470, Sopen10g001480, Sopen10g001660, Sopen10g001720,
Sopen10g001870, Sopen10g001890, Sopen10g002080, Sopen10g002090, Sopen10g002120, Sopen10g002190, Sopen10g002200, Sopen10g002240, Sopen10g002270, Sopen10g002320, Sopen10g002330, Sopen10g002390, Sopen10g002400, Sopen10g002440, Sopen10g002770, Sopen10g002950, Sopen10g003000, Sopen10g003220, Sopen10g003430, Sopen10g003970, Sopen10g004340, Sopen10g004510, Sopen10g004640, Sopen10g004720, Sopen10g004880,
Sopen10g004910, Sopen10g005140, Sopen10g005180, Sopen10g005310, Sopen10g005620, Sopen10g005660, Sopen10g005680, Sopen10g005690, Sopen10g005750, Sopen10g005980, Sopen10g006130, Sopen10g006150, Sopen10g006180, Sopen10g006210, Sopen10g006300, Sopen10g006310, Sopen10g006610, Sopen10g006700, Sopen10g006880, Sopen10g007360, Sopen10g007400, Sopen10g007430, Sopen10g007570, Sopen10g007720, Sopen10g007730,
Sopen10g007840, Sopen10g007940, Sopen10g007970, Sopen10g007980, Sopen10g008090, Sopen10g008130, Sopen10g008290, Sopen10g008490, Sopen10g008520, Sopen10g008650, Sopen10g008660, Sopen10g008670, Sopen10g008800, Sopen10g008850, Sopen10g009210, Sopen10g009340, Sopen10g009370, Sopen10g009380, Sopen10g009490, Sopen10g009660, Sopen10g009810, Sopen10g010230, Sopen10g010320, Sopen10g010370, Sopen10g010400,
Sopen10g010430, Sopen10g010550, Sopen10g010880, Sopen10g010920, Sopen10g011000, Sopen10g011020, Sopen10g011120, Sopen10g011220, Sopen10g011370, Sopen10g011480, Sopen10g011610, Sopen10g011630, Sopen10g011650, Sopen10g011690, Sopen10g011730, Sopen10g011890, Sopen10g012010, Sopen10g012040, Sopen10g012290, Sopen10g012460, Sopen10g012640, Sopen10g012660, Sopen10g012920, Sopen10g012960, Sopen10g013120,
Sopen10g013180, Sopen10g013250, Sopen10g013280, Sopen10g013340, Sopen10g013350, Sopen10g013410, Sopen10g013440, Sopen10g013710, Sopen10g013800, Sopen10g013850, Sopen10g013970, Sopen10g014210, Sopen10g014230, Sopen10g014270, Sopen10g014420, Sopen10g014680, Sopen10g014740, Sopen10g014760, Sopen10g014770, Sopen10g014790, Sopen10g014820, Sopen10g015050, Sopen10g015090, Sopen10g015230, Sopen10g015360,
Sopen10g015510, Sopen10g015570, Sopen10g015730, Sopen10g015860, Sopen10g016060, Sopen10g016740, Sopen10g016800, Sopen10g017080, Sopen10g017120, Sopen10g017250, Sopen10g017420, Sopen10g017450, Sopen10g017460, Sopen10g017560, Sopen10g017590, Sopen10g017650, Sopen10g017670, Sopen10g017730, Sopen10g017830, Sopen10g017900, Sopen10g017930, Sopen10g018010, Sopen10g018160, Sopen10g018200, Sopen10g018500,
Sopen10g018600, Sopen10g018680, Sopen10g018710, Sopen10g018850, Sopen10g018950, Sopen10g019110, Sopen10g019190, Sopen10g019340, Sopen10g019400, Sopen10g019470, Sopen10g019680, Sopen10g019820, Sopen10g019970, Sopen10g020060, Sopen10g020130, Sopen10g020160, Sopen10g020170, Sopen10g020180, Sopen10g020440, Sopen10g020500, Sopen10g020580, Sopen10g020590, Sopen10g020620, Sopen10g020660, Sopen10g020790,
Sopen10g020960, Sopen10g021060, Sopen10g021380, Sopen10g021420, Sopen10g021660, Sopen10g021680, Sopen10g021800, Sopen10g022100, Sopen10g022310, Sopen10g022370, Sopen10g022460, Sopen10g023040, Sopen10g023050, Sopen10g023100, Sopen10g023110, Sopen10g023590, Sopen10g023650, Sopen10g023690, Sopen10g023780, Sopen10g023840, Sopen10g023990, Sopen10g024210, Sopen10g024340, Sopen10g024390, Sopen10g024570,
Sopen10g024600, Sopen10g024730, Sopen10g024760, Sopen10g024930, Sopen10g025260, Sopen10g025270, Sopen10g025290, Sopen10g025310, Sopen10g025380, Sopen10g025450, Sopen10g025680, Sopen10g025720, Sopen10g025830, Sopen10g025840, Sopen10g026060, Sopen10g026170, Sopen10g026290, Sopen10g026300, Sopen10g026320, Sopen10g026440, Sopen10g026480, Sopen10g026640, Sopen10g026650, Sopen10g026690, Sopen10g026990,
Sopen10g027300, Sopen10g027480, Sopen10g027490, Sopen10g027520, Sopen10g027770, Sopen10g027800, Sopen10g027840, Sopen10g028100, Sopen10g028330, Sopen10g028360, Sopen10g028800, Sopen10g028910, Sopen10g029270, Sopen10g029370, Sopen10g029520, Sopen10g029580, Sopen10g029620, Sopen10g029640, Sopen10g029920, Sopen10g029960, Sopen10g030000, Sopen10g030070, Sopen10g030130, Sopen10g030140, Sopen10g030150,
Sopen10g030240, Sopen10g030590, Sopen10g030630, Sopen10g030680, Sopen10g030840, Sopen10g030980, Sopen10g031280, Sopen10g031370, Sopen10g031470, Sopen10g031750, Sopen10g031880, Sopen10g032290, Sopen10g032470, Sopen10g032640, Sopen10g032660, Sopen10g032680, Sopen10g032710, Sopen10g032740, Sopen10g032910, Sopen10g033110, Sopen10g033120, Sopen10g033140, Sopen10g033220, Sopen10g033230, Sopen10g033240,
Sopen10g033420, Sopen10g033660, Sopen10g033800, Sopen10g033980, Sopen10g034020, Sopen10g034080, Sopen10g034480, Sopen10g034860, Sopen10g035010, Sopen10g035070, Sopen10g035190, Sopen10g035310, Sopen10g035320, Sopen10g035350, Sopen10g035570, Sopen10g036160, Sopen11g001040, Sopen11g001100, Sopen11g001300, Sopen11g001350, Sopen11g001560, Sopen11g001860, Sopen11g001910, Sopen11g002020, Sopen11g002070,
Sopen11g002250, Sopen11g002260, Sopen11g002290, Sopen11g002320, Sopen11g002430, Sopen11g002560, Sopen11g002610, Sopen11g002620, Sopen11g002730, Sopen11g002830, Sopen11g003240, Sopen11g003320, Sopen11g003450, Sopen11g003560, Sopen11g003680, Sopen11g003870, Sopen11g003890, Sopen11g003900, Sopen11g003920, Sopen11g003970, Sopen11g004030, Sopen11g004380, Sopen11g004450, Sopen11g004470, Sopen11g004560,
Sopen11g004580, Sopen11g004610, Sopen11g004620, Sopen11g004680, Sopen11g004720, Sopen11g004850, Sopen11g005030, Sopen11g005090, Sopen11g005120, Sopen11g005140, Sopen11g005260, Sopen11g005340, Sopen11g005370, Sopen11g005520, Sopen11g005580, Sopen11g005600, Sopen11g005770, Sopen11g006110, Sopen11g006210, Sopen11g006290, Sopen11g006400, Sopen11g006410, Sopen11g006430, Sopen11g006890, Sopen11g006950,
Sopen11g006990, Sopen11g007170, Sopen11g007240, Sopen11g007430, Sopen11g007460, Sopen11g008000, Sopen11g008010, Sopen11g008100, Sopen11g008120, Sopen11g008140, Sopen11g008180, Sopen11g008370, Sopen11g008410, Sopen11g008450, Sopen11g008500, Sopen11g008570, Sopen11g008620, Sopen11g008800, Sopen11g008910, Sopen11g008930, Sopen11g009020, Sopen11g009100, Sopen11g009160, Sopen11g009190, Sopen11g009450,
Sopen11g009460, Sopen11g009690, Sopen11g010040, Sopen11g010090, Sopen11g010200, Sopen11g010210, Sopen11g010320, Sopen11g010580, Sopen11g010840, Sopen11g011390, Sopen11g011470, Sopen11g011620, Sopen11g011670, Sopen11g011780, Sopen11g011840, Sopen11g011880, Sopen11g011920, Sopen11g011930, Sopen11g012030, Sopen11g012090, Sopen11g012100, Sopen11g012140, Sopen11g012200, Sopen11g012360, Sopen11g012480,
Sopen11g012600, Sopen11g012660, Sopen11g012800, Sopen11g012860, Sopen11g012870, Sopen11g012880, Sopen11g012970, Sopen11g013060, Sopen11g013110, Sopen11g013130, Sopen11g013230, Sopen11g013240, Sopen11g013250, Sopen11g013460, Sopen11g013620, Sopen11g013740, Sopen11g013770, Sopen11g013800, Sopen11g013990, Sopen11g014010, Sopen11g014160, Sopen11g014170, Sopen11g014180, Sopen11g014230, Sopen11g014330,
Sopen11g014430, Sopen11g014540, Sopen11g014780, Sopen11g014790, Sopen11g014890, Sopen11g015050, Sopen11g015110, Sopen11g015390, Sopen11g015400, Sopen11g015470, Sopen11g015720, Sopen11g015760, Sopen11g015770, Sopen11g015850, Sopen11g015860, Sopen11g015910, Sopen11g015930, Sopen11g016020, Sopen11g016390, Sopen11g016500, Sopen11g016510, Sopen11g016560, Sopen11g016710, Sopen11g016760, Sopen11g016770,
Sopen11g016820, Sopen11g016850, Sopen11g016920, Sopen11g016930, Sopen11g016950, Sopen11g017090, Sopen11g017150, Sopen11g017230, Sopen11g017400, Sopen11g017520, Sopen11g017710, Sopen11g017820, Sopen11g017970, Sopen11g018050, Sopen11g018260, Sopen11g018290, Sopen11g018370, Sopen11g018420, Sopen11g018460, Sopen11g018480, Sopen11g018650, Sopen11g018660, Sopen11g018680, Sopen11g018770, Sopen11g018990,
Sopen11g019070, Sopen11g019220, Sopen11g019240, Sopen11g019340, Sopen11g019350, Sopen11g019390, Sopen11g019660, Sopen11g020120, Sopen11g020190, Sopen11g020220, Sopen11g020310, Sopen11g020690, Sopen11g020740, Sopen11g020820, Sopen11g020920, Sopen11g021030, Sopen11g021140, Sopen11g021190, Sopen11g021200, Sopen11g021250, Sopen11g021390, Sopen11g021530, Sopen11g021670, Sopen11g021880, Sopen11g021970,
Sopen11g022000, Sopen11g022130, Sopen11g022180, Sopen11g022200, Sopen11g022330, Sopen11g022340, Sopen11g022350, Sopen11g022450, Sopen11g022500, Sopen11g022580, Sopen11g022660, Sopen11g022670, Sopen11g022710, Sopen11g022720, Sopen11g022830, Sopen11g022950, Sopen11g022960, Sopen11g022990, Sopen11g023010, Sopen11g023080, Sopen11g023130, Sopen11g023170, Sopen11g023190, Sopen11g023250, Sopen11g023410,
Sopen11g023780, Sopen11g024040, Sopen11g024160, Sopen11g024560, Sopen11g024620, Sopen11g024920, Sopen11g024990, Sopen11g025280, Sopen11g025310, Sopen11g025590, Sopen11g025690, Sopen11g025760, Sopen11g026040, Sopen11g026140, Sopen11g026190, Sopen11g026390, Sopen11g026450, Sopen11g026500, Sopen11g026560, Sopen11g026640, Sopen11g026760, Sopen11g027170, Sopen11g027230, Sopen11g027240, Sopen11g027270,
Sopen11g027390, Sopen11g027420, Sopen11g027560, Sopen11g027570, Sopen11g027590, Sopen11g027690, Sopen11g027710, Sopen11g027740, Sopen11g027950, Sopen11g028140, Sopen11g028280, Sopen11g028810, Sopen11g028850, Sopen11g028860, Sopen11g028880, Sopen11g028920, Sopen11g028930, Sopen11g029000, Sopen11g029040, Sopen11g029050, Sopen11g029180, Sopen11g029480, Sopen11g029580, Sopen11g029590, Sopen11g029610,
Sopen11g029680, Sopen11g029760, Sopen11g029780, Sopen11g029810, Sopen11g029970, Sopen11g030000, Sopen11g030080, Sopen11g030150, Sopen11g030180, Sopen11g030410, Sopen11g030480, Sopen11g030840, Sopen11g030900, Sopen11g030920, Sopen12g001010, Sopen12g001200, Sopen12g001240, Sopen12g001320, Sopen12g001460, Sopen12g001740, Sopen12g002070, Sopen12g002440, Sopen12g002580, Sopen12g002610, Sopen12g002900,
Sopen12g003240, Sopen12g003540, Sopen12g003610, Sopen12g003710, Sopen12g003820, Sopen12g003960, Sopen12g004000, Sopen12g004010, Sopen12g004050, Sopen12g004140, Sopen12g004170, Sopen12g004190, Sopen12g004250, Sopen12g004380, Sopen12g004460, Sopen12g004550, Sopen12g004830, Sopen12g004880, Sopen12g005010, Sopen12g005220, Sopen12g005270, Sopen12g005460, Sopen12g005640, Sopen12g005690, Sopen12g005830,
Sopen12g005860, Sopen12g005930, Sopen12g005970, Sopen12g006150, Sopen12g006350, Sopen12g006810, Sopen12g006870, Sopen12g006880, Sopen12g007020, Sopen12g007130, Sopen12g007190, Sopen12g007500, Sopen12g007580, Sopen12g008100, Sopen12g008130, Sopen12g008160, Sopen12g008240, Sopen12g008250, Sopen12g008390, Sopen12g008440, Sopen12g008610, Sopen12g008810, Sopen12g008950, Sopen12g009050, Sopen12g009140,
Sopen12g009250, Sopen12g009400, Sopen12g009410, Sopen12g009450, Sopen12g009490, Sopen12g009510, Sopen12g009520, Sopen12g009890, Sopen12g010000, Sopen12g010030, Sopen12g010060, Sopen12g010100, Sopen12g010300, Sopen12g010310, Sopen12g010360, Sopen12g010460, Sopen12g010700, Sopen12g010750, Sopen12g010790, Sopen12g010920, Sopen12g011170, Sopen12g011250, Sopen12g011260, Sopen12g011360, Sopen12g011370,
Sopen12g011390, Sopen12g011530, Sopen12g011540, Sopen12g011610, Sopen12g011710, Sopen12g011720, Sopen12g011730, Sopen12g011780, Sopen12g011850, Sopen12g011950, Sopen12g012020, Sopen12g012150, Sopen12g012160, Sopen12g012250, Sopen12g012320, Sopen12g012360, Sopen12g012500, Sopen12g012580, Sopen12g012610, Sopen12g012620, Sopen12g012730, Sopen12g012740, Sopen12g012750, Sopen12g012780, Sopen12g012810,
Sopen12g013100, Sopen12g013110, Sopen12g013160, Sopen12g013210, Sopen12g013280, Sopen12g013440, Sopen12g013460, Sopen12g013540, Sopen12g013630, Sopen12g013770, Sopen12g013780, Sopen12g013850, Sopen12g013870, Sopen12g013880, Sopen12g013940, Sopen12g014220, Sopen12g014370, Sopen12g014450, Sopen12g014460, Sopen12g014500, Sopen12g014530, Sopen12g014710, Sopen12g014810, Sopen12g014850, Sopen12g014930,
Sopen12g015100, Sopen12g015290, Sopen12g015400, Sopen12g015510, Sopen12g015530, Sopen12g015750, Sopen12g015770, Sopen12g015820, Sopen12g015890, Sopen12g015910, Sopen12g016360, Sopen12g016440, Sopen12g016600, Sopen12g016740, Sopen12g017170, Sopen12g017200, Sopen12g017210, Sopen12g017300, Sopen12g017720, Sopen12g017730, Sopen12g017770, Sopen12g017840, Sopen12g018130, Sopen12g018160, Sopen12g018220,
Sopen12g018420, Sopen12g018470, Sopen12g018690, Sopen12g018760, Sopen12g018890, Sopen12g019180, Sopen12g019240, Sopen12g019370, Sopen12g019420, Sopen12g019530, Sopen12g019690, Sopen12g019700, Sopen12g019780, Sopen12g019790, Sopen12g019880, Sopen12g019950, Sopen12g019960, Sopen12g019970, Sopen12g020320, Sopen12g020490, Sopen12g020860, Sopen12g020950, Sopen12g021020, Sopen12g021050, Sopen12g021140,
Sopen12g021180, Sopen12g021360, Sopen12g021430, Sopen12g021480, Sopen12g021570, Sopen12g021600, Sopen12g021630, Sopen12g021720, Sopen12g021800, Sopen12g021900, Sopen12g022080, Sopen12g022210, Sopen12g022260, Sopen12g022350, Sopen12g022380, Sopen12g022460, Sopen12g022560, Sopen12g022570, Sopen12g022590, Sopen12g023090, Sopen12g023150, Sopen12g023330, Sopen12g023350, Sopen12g023360, Sopen12g023440,
Sopen12g023540, Sopen12g023710, Sopen12g023750, Sopen12g024250, Sopen12g024270, Sopen12g024340, Sopen12g024480, Sopen12g024510, Sopen12g024540, Sopen12g024600, Sopen12g024800, Sopen12g024810, Sopen12g024850, Sopen12g025070, Sopen12g025190, Sopen12g025380, Sopen12g025390, Sopen12g025430, Sopen12g025450, Sopen12g025470, Sopen12g025500, Sopen12g025510, Sopen12g025540, Sopen12g025650, Sopen12g025820,
Sopen12g026240, Sopen12g026530, Sopen12g026560, Sopen12g026730, Sopen12g026760, Sopen12g026800, Sopen12g026830, Sopen12g026850, Sopen12g026860, Sopen12g026980, Sopen12g027160, Sopen12g027190, Sopen12g027220, Sopen12g027390, Sopen12g027660, Sopen12g027750, Sopen12g027890, Sopen12g028440, Sopen12g029180, Sopen12g029300, Sopen12g029600, Sopen12g029610, Sopen12g029640, Sopen12g029790, Sopen12g029940,
Sopen12g029960, Sopen12g030410, Sopen12g030550, Sopen12g030770, Sopen12g030860, Sopen12g031160, Sopen12g031590, Sopen12g031690, Sopen12g031870, Sopen12g032000, Sopen12g032070, Sopen12g032250, Sopen12g032420, Sopen12g032530, Sopen12g032820, Sopen12g033150, Sopen12g033220, Sopen12g033260, Sopen12g033300, Sopen12g033320, Sopen12g033390, Sopen12g033470, Sopen12g033570, Sopen12g033600, Sopen12g033680,
Sopen12g033800, Sopen12g033880, Sopen12g033960, Sopen12g033970, Sopen12g033990, Sopen12g034010, Sopen12g034140, Sopen12g034150, Sopen12g034170, Sopen12g034240, Sopen12g034510, Sopen12g034590, Sopen12g034890, Sopen12g034910, Sopen12g034960

Regulon: Sopen06g018310 targets
